# beta-Alanine metabolism - Actibacterium sp. EMB200-NS6
KEGG pathway con00410
Organism: Actibacterium sp. EMB200-NS6 (Prokaryotes > Bacteria > Alphaproteobacteria > Actibacterium)
Genes are placed on KEGG's reference pathway by orthology. The organism may not use every step.
Only part of this genome's gene assignments is listed here.
Class: Metabolism > Metabolism of other amino acids

Pyrimidine degradation, uracil => beta-alanine, thymine => 3-aminoisobutanoate (module M00046, complete in this genome)
(1) Uracil <=> 5,6-Dihydrouracil. 5,6-Dihydrouracil + NAD+ <=> Uracil + NADH + H+ (R00977, EC 1.3.1.1). Catalysed by dihydropyrimidine dehydrogenase (NAD+) subunit PreT: TQ29_13095; dihydropyrimidine dehydrogenase (NAD+) subunit PreA: TQ29_13090.
(2) 5,6-Dihydrouracil <=> 3-Ureidopropionate. 5,6-Dihydrouracil + H2O <=> 3-Ureidopropionate (R02269, EC 3.5.2.2). Catalysed by dihydropyrimidinase: TQ29_13065.
(3) 3-Ureidopropionate <=> beta-Alanine. 3-Ureidopropionate + H2O <=> beta-Alanine + CO2 + Ammonia (R00905, EC 3.5.1.6). Catalysed by beta-ureidopropionase / N-carbamoyl-L-amino-acid hydrolase: TQ29_07935, TQ29_13075.
(4) New starting compound: Thymine => (R)-5,6-Dihydrothymine. (R)-5,6-Dihydrothymine + NAD+ <=> Thymine + NADH + H+ (R11026, EC 1.3.1.1). Catalysed by dihydropyrimidine dehydrogenase (NAD+) subunit PreT: TQ29_13095; dihydropyrimidine dehydrogenase (NAD+) subunit PreA: TQ29_13090.
(5) (R)-5,6-Dihydrothymine => (R)-3-Ureidoisobutyrate. (R)-5,6-Dihydrothymine + H2O <=> (R)-3-Ureidoisobutyrate (R03055, EC 3.5.2.2). Catalysed by dihydropyrimidinase: TQ29_13065.
(6) (R)-3-Ureidoisobutyrate => (R)-3-Amino-2-methylpropanoate. (R)-3-Ureidoisobutyrate + H2O <=> (R)-3-Amino-2-methylpropanoate + CO2 + Ammonia (R04666, EC 3.5.1.6). Catalysed by beta-ureidopropionase / N-carbamoyl-L-amino-acid hydrolase: TQ29_07935, TQ29_13075.

Further reactions
Propenoyl-CoA <=> 3-Hydroxypropionyl-CoA. 3-Hydroxypropionyl-CoA <=> Propenoyl-CoA + H2O (R03045, EC 4.2.1.17). Catalysed by enoyl-CoA hydratase: TQ29_17560; 3-hydroxyacyl-CoA dehydrogenase / enoyl-CoA hydratase / 3-hydroxybutyryl-CoA epimerase: TQ29_04365, TQ29_17695.
3-Oxopropanoate => Acetyl-CoA. 3-Oxopropanoate + CoA + NAD+ <=> Acetyl-CoA + CO2 + NADH + H+ (R00705, EC 1.2.1.18, 1.2.1.27). Catalysed by malonate-semialdehyde dehydrogenase (acetylating) / methylmalonate-semialdehyde dehydrogenase: TQ29_10800.
3-Oxopropanoate => Acetyl-CoA. 3-Oxopropanoate + CoA + NADP+ <=> Acetyl-CoA + CO2 + NADPH + H+ (R00706, EC 1.2.1.18). Catalysed by malonate-semialdehyde dehydrogenase (acetylating) / methylmalonate-semialdehyde dehydrogenase: TQ29_10800.
3-Oxopropanoate <=> beta-Alanine. L-Alanine + 3-Oxopropanoate <=> Pyruvate + beta-Alanine (R00907, EC 2.6.1.18). Catalysed by beta-alanine--pyruvate transaminase: TQ29_03535, TQ29_13080.
beta-Alanine => Pantothenate. ATP + (R)-Pantoate + beta-Alanine <=> AMP + Diphosphate + Pantothenate (R02473, EC 6.3.2.1). Catalysed by pantoate--beta-alanine ligase: TQ29_14575.
3-Aminopropanal => beta-Alanine. 3-Aminopropanal + NAD+ + H2O <=> beta-Alanine + NADH + H+ (R00904, EC 1.2.1.3). Catalysed by aldehyde dehydrogenase (NAD+): TQ29_05675, TQ29_11680, TQ29_11935, TQ29_14555, TQ29_16845.
4-Aminobutyraldehyde => 4-Aminobutanoate. 4-Aminobutyraldehyde + NAD+ + H2O <=> 4-Aminobutanoate + NADH + H+ (R02549, EC 1.2.1.3). Catalysed by aldehyde dehydrogenase (NAD+): TQ29_05675, TQ29_11680, TQ29_11935, TQ29_14555, TQ29_16845.

Modules complete in this genome
Pyrimidine degradation, uracil => beta-alanine, thymine => 3-aminoisobutanoate (M00046)
